GMP biosynthesis in Malassezia pachydermatis

Class: Purine metabolism. Proteins placed by automatic annotation (unreviewed entries).

Sub-pathway: GMP from XMP (L-Gln route)
Step 1 of 1: GMP synthase (glutamine-hydrolyzing) (EC 6.3.5.2). Genes: Malapachy_2753 (A0A0N0RRW1)
  XMP + L-glutamine + ATP + H2O = GMP + L-glutamate + AMP + diphosphate + 2 H(+) [RHEA:11680]
